Non-homologous end-joining - Sphingosinicella microcystinivorans
KEGG pathway smic03450
Organism: Sphingosinicella microcystinivorans (Prokaryotes > Bacteria > Alphaproteobacteria > Sphingosinicella)
Genes are placed on KEGG's reference pathway by orthology. The organism may not use every step.
Class: Genetic Information Processing > Replication and repair

Genes
ku (SmB9_21340): non-homologous end joining protein Ku [K10979]
SmB9_21330: ATP-dependent DNA ligase [K01971; EC 6.5.1.1]
